N-acetylneuraminate metabolism in Streptomyces ficellus

Class: Amino-sugar metabolism. Proteins placed by automatic annotation (unreviewed entries).

Member: N-acylneuraminate cytidylyltransferase (EC 2.7.7.43). Genes: EIZ62_12140 (A0A6I6FFU7)
  an N-acylneuraminate + CTP = a CMP-N-acyl-beta-neuraminate + diphosphate [RHEA:11344]
